L-histidine degradation into L-glutamate in Corynebacterium oculi

Class: Amino-acid degradation. Proteins placed by automatic annotation (unreviewed entries).

Sub-pathway: N-formimidoyl-L-glutamate from L-histidine
Step 1 of 3: histidine ammonia-lyase (EC 4.3.1.3). Genes: hutH (Cocul_00126, A0A0Q1AEB1)
  L-histidine = trans-urocanate + NH4(+) [RHEA:21232]
Step 2 of 3: urocanate hydratase (EC 4.2.1.49). Genes: hutU (Cocul_00128, A0A0Q0U058)
  4-imidazolone-5-propanoate = trans-urocanate + H2O [RHEA:13101]
Step 3 of 3: imidazolonepropionase (EC 3.5.2.7). Genes: hutI (Cocul_00129, A0A0Q0UEC6)
  4-imidazolone-5-propanoate + H2O = N-formimidoyl-L-glutamate [RHEA:23660]

Sub-pathway: L-glutamate from N-formimidoyl-L-glutamate (hydrolase route)
Step 1 of 1: formimidoylglutamase (EC 3.5.3.8). Genes: hutG (Cocul_00118, A0A0Q0U051)
  N-formimidoyl-L-glutamate + H2O = formamide + L-glutamate [RHEA:22492]
